Clusters of the STRING functional association network
Organism: Elizabethkingia meningoseptica
Each line gives the genes, then the name.

BBD35_01840, AQX11197.1, AQX11198.1, AQX11199.1, AQX11200.1 -> Mixed, incl. TPR repeat
AQX10879.1, AQX10903.1, AQX11434.1, AQX11897.1, AQX12644.1, AQX14283.1, AQX13814.1, AQX13815.1 -> Pyridine nucleotide-disulphide oxidoreductase, and Iron-sulfur cluster assembly
AQX11774.1, AQX11775.1, AQX14204.1, AQX11776.1, AQX13534.1, AQX13535.1, AQX13536.1 -> Mixed, incl. Aromatic amino acid beta-eliminating lyase/threonine aldolase, and Glycosyl hydrolase, five-bladed beta-propellor domain superfamily
AQX13282.1, AQX13283.1, AQX13284.1, era, AQX13286.1, AQX13287.1 -> Mixed, incl. K Homology domain, type 2, and Dienelactone hydrolase family
AQX10981.1, AQX10982.1, AQX10983.1, AQX11087.1, AQX11088.1, AQX11089.1, AQX11365.1, AQX11366.1, AQX11367.1, AQX11368.1, AQX11441.1, AQX11442.1, AQX11443.1, AQX11919.1, AQX12393.1, AQX12394.1, AQX12395.1, AQX12396.1, AQX12721.1, AQX12722.1, AQX12723.1, AQX12776.1, AQX12777.1, AQX12796.1, AQX12799.1, AQX12800.1, AQX12801.1, AQX12802.1, AQX12803.1, AQX12805.1, AQX14284.1, AQX12908.1, AQX12909.1, AQX13001.1, AQX14289.1, AQX13002.1, AQX14305.1, AQX14315.1, AQX13355.1, AQX14316.1, AQX13547.1, AQX13548.1, AQX13549.1, lolD, AQX13722.1, AQX13723.1 -> Mixed, incl. beta-Lactam resistance, and Acriflavin resistance protein
AQX10981.1, AQX10982.1, AQX10983.1, AQX11087.1, AQX11088.1, AQX11089.1, AQX11441.1, AQX11442.1, AQX11443.1, AQX11919.1, AQX12393.1, AQX12394.1, AQX12395.1, AQX12396.1, AQX12721.1, AQX12722.1, AQX12723.1, AQX12796.1, AQX12799.1, AQX12800.1, AQX12801.1, AQX12802.1, AQX12803.1, AQX12805.1, AQX13001.1, AQX14289.1, AQX13002.1, AQX14305.1, AQX14315.1, AQX13355.1, AQX14316.1, AQX13547.1, AQX13548.1, AQX13549.1, lolD -> beta-Lactam resistance, and Hydrophobe/amphiphile efflux-1 HAE1
AQX10981.1, AQX10982.1, AQX10983.1, AQX11087.1, AQX11088.1, AQX11089.1, AQX11441.1, AQX11442.1, AQX11443.1, AQX11919.1, AQX12721.1, AQX12722.1, AQX12723.1, AQX12805.1, AQX13001.1, AQX14289.1, AQX13002.1, AQX14305.1, AQX14315.1, AQX13355.1, AQX14316.1, AQX13547.1, AQX13548.1, AQX13549.1 -> beta-Lactam resistance, and Hydrophobe/amphiphile efflux-1 HAE1
AQX10981.1, AQX10982.1, AQX10983.1, AQX11087.1, AQX11088.1, AQX11089.1, AQX11441.1, AQX11442.1, AQX11443.1, AQX12721.1, AQX12722.1, AQX12723.1, AQX14315.1, AQX13355.1, AQX14316.1, AQX13547.1, AQX13548.1, AQX13549.1 -> Palmitate, and Hydrophobe/amphiphile efflux-1 HAE1
AQX11087.1, AQX11088.1, AQX11089.1, AQX11441.1, AQX11442.1, AQX11443.1, AQX14315.1, AQX13355.1, AQX14316.1, AQX13547.1, AQX13548.1, AQX13549.1 -> Palmitate, and Hydrophobe/amphiphile efflux-1 HAE1
AQX11087.1, AQX11088.1, AQX11089.1, AQX13547.1, AQX13548.1, AQX13549.1 -> Palmitate, and Hydrophobe/amphiphile efflux-1 HAE1
AQX11919.1, AQX12805.1, AQX13001.1, AQX14289.1, AQX13002.1, AQX14305.1 -> Cationic antimicrobial peptide (CAMP) resistance
AQX12796.1, AQX12799.1, AQX12800.1, AQX12801.1, AQX12802.1, AQX12803.1, lolD -> MacB-like periplasmic core domain, and MacB, ATP-binding domain
AQX11365.1, AQX11366.1, AQX11367.1, AQX11368.1, AQX12776.1, AQX12777.1, AQX13722.1, AQX13723.1 -> Mixed, incl. AcrB/AcrD/AcrF family, and Multicopper oxidase
AQX11948.1, AQX11949.1, AQX11950.1, AQX11951.1, AQX11952.1, AQX11953.1, AQX12742.1, AQX12743.1, AQX12744.1, AQX12745.1, AQX12746.1, AQX12747.1, AQX13230.1, AQX13231.1, BBD35_13630, AQX14313.1, AQX13344.1, AQX13345.1 -> Mixed, incl. Membrane fusion protein, biotin-lipoyl like domain, and Drug resistance transporter EmrB-like
AQX11948.1, AQX11949.1, AQX11950.1, AQX11951.1, AQX11952.1, AQX11953.1, AQX13230.1, AQX13231.1, BBD35_13630, AQX14313.1, AQX13344.1, AQX13345.1 -> Mixed, incl. Cation efflux system protein CusB, domain 1, and TatD related DNase
AQX11948.1, AQX11949.1, AQX11950.1, AQX11951.1, AQX11952.1, AQX11953.1 -> Mixed, incl. TatD related DNase, and ThiF/MoeB/HesA family
AQX13230.1, AQX13231.1, BBD35_13630, AQX14313.1, AQX13344.1, AQX13345.1 -> Mixed, incl. Cation efflux system protein CusB, domain 1, and Membrane fusion protein, biotin-lipoyl like domain
AQX12743.1, AQX12744.1, AQX12745.1, AQX12746.1, AQX12747.1 -> Mixed, incl. UspA, and Import into cell
AQX14274.1, AQX12999.1, AQX13000.1, AQX13003.1, AQX13005.1, AQX13006.1 -> Mostly uncharacterized, incl. DNA-binding HTH domain, TetR-type
AQX10904.1, AQX11063.1, AQX11064.1, AQX11298.1, AQX11299.1, AQX11300.1, AQX11532.1, AQX11533.1, AQX11555.1, AQX14193.1, AQX11655.1, AQX11942.1, AQX12219.1, AQX12220.1, AQX12237.1, AQX12376.1, AQX12509.1, AQX12794.1, AQX12795.1, AQX12888.1, AQX12932.1, AQX12933.1, AQX12937.1, AQX12942.1, AQX12943.1, AQX12946.1, AQX13102.1, AQX13181.1, AQX13182.1, AQX13211.1, AQX13215.1, AQX13216.1, AQX13217.1, AQX13250.1, AQX13251.1, AQX13255.1, AQX13294.1, AQX13295.1, AQX13316.1, AQX13317.1, AQX13318.1, AQX13319.1, AQX13320.1, AQX13552.1, AQX13553.1, AQX13566.1, AQX13567.1, AQX13811.1, AQX13885.1, AQX13987.1, AQX13988.1, AQX14100.1, kdpA, kdpB, kdpC, AQX14106.1, AQX14107.1, AQX14108.1, AQX14144.1, AQX14145.1 -> Signaling, and Helix_turn_helix, Lux Regulon
AQX10904.1, AQX11532.1, AQX11533.1, AQX11555.1, AQX14193.1, AQX11655.1, AQX11942.1, AQX12237.1, AQX12376.1, AQX12509.1, AQX12794.1, AQX12795.1, AQX12888.1, AQX12932.1, AQX12933.1, AQX13181.1, AQX13182.1, AQX13211.1, AQX13215.1, AQX13255.1, AQX13294.1, AQX13295.1, AQX13316.1, AQX13317.1, AQX13318.1, AQX13319.1, AQX13320.1, AQX13987.1, AQX13988.1, AQX14100.1, kdpA, kdpB, kdpC, AQX14106.1, AQX14107.1, AQX14108.1, AQX14145.1 -> Signaling, and RNA polymerase sigma factor 54 interaction domain
AQX11532.1, AQX11533.1, AQX11555.1, AQX14193.1, AQX11655.1, AQX11942.1, AQX12376.1, AQX12509.1, AQX12794.1, AQX12795.1, AQX12932.1, AQX12933.1, AQX13181.1, AQX13182.1, AQX13215.1, AQX13255.1, AQX13294.1, AQX13295.1, AQX13316.1, AQX13317.1, AQX13318.1, AQX13319.1, AQX13320.1, AQX13987.1, AQX13988.1, AQX14100.1, AQX14145.1 -> Mixed, incl. Two-component regulatory system, and RNA polymerase sigma factor 54 interaction domain
AQX11532.1, AQX11533.1, AQX14193.1, AQX11655.1, AQX12932.1, AQX12933.1, AQX13181.1, AQX13182.1, AQX13294.1, AQX13295.1, AQX13316.1, AQX13317.1, AQX13318.1, AQX13319.1, AQX13320.1, AQX13987.1, AQX13988.1 -> Two-component regulatory system, and Signal transduction histidine kinase, dimerisation/phosphoacceptor domain superfamily
AQX11532.1, AQX11533.1, AQX14193.1, AQX11655.1, AQX12932.1, AQX12933.1, AQX13181.1, AQX13182.1, AQX13294.1, AQX13295.1, AQX13987.1, AQX13988.1 -> Two-component regulatory system, and Signal transduction histidine kinase, dimerisation/phosphoacceptor domain superfamily
AQX14193.1, AQX11655.1, AQX13294.1, AQX13295.1, AQX13987.1, AQX13988.1 -> OmpR/PhoB-type DNA-binding domain, and Signal transduction histidine kinase, dimerisation/phosphoacceptor domain superfamily
AQX13316.1, AQX13317.1, AQX13318.1, AQX13319.1, AQX13320.1 -> Two-component regulatory system, and Cation efflux system CzcA/CusA/SilA/NccA/HelA/CnrA
AQX10880.1, recR, AQX10919.1, mnmE, AQX11138.1, AQX11224.1, recG, recA, rnhB, radA, AQX11395.1, AQX11416.1, uvrC, ruvB, ruvC, mutS, AQX11684.1, AQX11705.1, uvrB, mnmG, mutL, AQX12058.1, AQX12059.1, AQX12173.1, AQX14234.1, dinB, ruvA, AQX12428.1, AQX12608.1, AQX12785.1, AQX12786.1, AQX12997.1, recF, AQX13106.1, AQX13184.1, priA, rsmG, AQX13388.1, AQX13596.1, dnaX, AQX13599.1, AQX14327.1, AQX13644.1, AQX13664.1, AQX13829.1, polA, AQX13857.1, AQX13884.1, AQX13887.1, AQX14023.1, dnaG, ligA -> Homologous recombination, and DNA repair
AQX11555.1, AQX12509.1, AQX12794.1, AQX12795.1, AQX13215.1, AQX13255.1, AQX14145.1 -> RNA polymerase sigma factor 54 interaction domain, and His Kinase A (phosphoacceptor) domain
AQX10880.1, recR, AQX10919.1, AQX11224.1, recG, recA, rnhB, radA, AQX11395.1, AQX11416.1, uvrC, ruvB, ruvC, AQX11684.1, AQX11705.1, uvrB, AQX12058.1, AQX12059.1, AQX12173.1, dinB, ruvA, AQX12428.1, AQX12997.1, recF, AQX13106.1, AQX13184.1, priA, AQX13388.1, AQX13596.1, dnaX, AQX13644.1, AQX13664.1, AQX13829.1, polA, AQX13857.1, AQX13884.1, AQX13887.1, AQX14023.1, dnaG, ligA -> Homologous recombination, and Nucleotide excision repair
AQX10880.1, AQX10919.1, recA, rnhB, AQX11395.1, AQX11416.1, AQX11684.1, AQX11705.1, AQX12058.1, AQX12059.1, AQX12173.1, dinB, AQX12997.1, AQX13106.1, AQX13184.1, priA, AQX13596.1, dnaX, AQX13644.1, AQX13664.1, AQX13829.1, polA, AQX13884.1, AQX14023.1, dnaG -> DNA replication, and Chromosome
AQX10880.1, AQX11395.1, AQX11705.1, AQX12059.1, AQX12173.1, AQX12997.1, AQX13184.1, priA, AQX13596.1, dnaX, AQX13644.1, AQX13664.1, dnaG -> DNA replication, and DDH domain
kdpA, kdpB, kdpC, AQX14107.1, AQX14108.1 -> P-type ion transporter activity, and PAS domain
AQX11063.1, AQX11064.1, AQX11298.1, AQX11299.1, AQX11300.1, AQX12219.1, AQX12220.1, AQX12937.1, AQX12942.1, AQX12943.1, AQX12946.1, AQX13102.1, AQX13216.1, AQX13217.1, AQX13250.1, AQX13251.1, AQX13552.1, AQX13553.1, AQX13566.1, AQX13567.1, AQX13811.1, AQX13885.1, AQX14144.1 -> Helix_turn_helix, Lux Regulon, and Protein dimerization activity
AQX11063.1, AQX11064.1, AQX12219.1, AQX12220.1, AQX12937.1, AQX12942.1, AQX12943.1, AQX12946.1, AQX13102.1, AQX13216.1, AQX13217.1, AQX13552.1, AQX13553.1, AQX13566.1, AQX13567.1, AQX13811.1, AQX13885.1, AQX14144.1 -> Helix_turn_helix, Lux Regulon, and Protein dimerization activity
AQX12942.1, AQX12943.1, AQX12946.1, AQX13102.1, AQX13216.1, AQX13217.1, AQX13552.1, AQX13553.1, AQX13566.1, AQX13567.1, AQX13811.1, AQX14144.1 -> Helix_turn_helix, Lux Regulon, and Histidine kinase
AQX12942.1, AQX12943.1, AQX13216.1, AQX13217.1, AQX13552.1, AQX13553.1 -> PAS fold-3, and Histidine kinase
AQX11063.1, AQX11064.1, AQX12219.1, AQX12220.1, AQX13885.1 -> Tetratricopeptide repeat, and Protein of unknown function DUF2490
AQX10880.1, AQX11395.1, AQX12997.1, dnaX, AQX13664.1 -> DNA polymerase III complex, and Exonuclease, RNase T/DNA polymerase III
AQX10897.1, AQX10898.1, AQX10922.1, AQX10944.1, AQX11096.1, AQX11097.1, AQX14163.1, AQX11158.1, AQX11168.1, AQX11169.1, AQX11170.1, AQX11171.1, AQX11287.1, AQX11344.1, AQX11570.1, AQX12236.1, AQX12361.1, AQX12362.1, AQX14246.1, AQX12718.1, AQX12958.1, AQX13038.1, AQX14291.1, AQX13127.1, AQX13232.1, AQX13273.1, AQX14338.1, AQX13888.1, AQX14081.1, AQX14082.1, AQX14140.1, AQX14141.1, AQX14142.1, AQX14372.1, AQX14143.1 -> Mostly uncharacterized, incl. Membrane organization, and Outer membrane protein/outer membrane enzyme PagP, beta-barrel
AQX10944.1, AQX11096.1, AQX11097.1, AQX14163.1, AQX11168.1, AQX11169.1, AQX11170.1, AQX11171.1, AQX11287.1, AQX11570.1, AQX12958.1, AQX13038.1, AQX14291.1, AQX13127.1, AQX13232.1, AQX13888.1, AQX14081.1, AQX14082.1 -> Mixed, incl. Cell envelope organization, and Outer membrane protein/outer membrane enzyme PagP, beta-barrel
